Aromatic Compounds Degradation, Toluene Pathway in Verminephrobacter eiseniae EF01 2
Subsystem of EMBL GEMs Verminephrobacter eiseniae EF01 2, a genome-scale metabolic model of Verminephrobacter eiseniae EF01 2. It holds 17 reactions and 8 genes.
The model file names no subsystems; reactions are grouped by the subsystem or pathway that their identifiers have in BiGG, VMH, KEGG or MetaCyc, so a group may be only a fragment of its pathway.

1. Catechol 2 3 dioxygenase, EC 1.13.11.2
   O2 + Catechol => 2-Hydroxymuconate semialdehyde  (cytosol)
   Genes: WP_011810524.1

2. 2 Hydroxymuconate semialdehyde, EC 1.2.1.85
   H2O + NAD+ + 2-Hydroxymuconate semialdehyde => 3 H+ + NADH + 2-Hydroxymuconate  (cytosol)
   Genes: WP_011810522.1

3. 4 oxalocrotonate tautomerase, EC 5.3.2.6
   2-Hydroxymuconate <=> 4-oxalocrotonate  (cytosol)
   Genes: WP_011810515.1

4. 4 oxalocrotonate decarboxylase
   H+ + 4-oxalocrotonate => CO2 + 2-Oxopent-4-enoate  (cytosol)

5. 2 hydroxymuconic semi aldehyde, EC 3.7.1.9
   H2O + 2-Hydroxymuconate semialdehyde => Formate + 2 H+ + 2-Oxopent-4-enoate  (cytosol)
   Genes: WP_011810521.1

6. Toluene monooxygenase  pWW0, EC 1.14.13.-
   H+ + NADH + O2 + P-methyltoluene => H2O + NAD+ + 4-methylbenzyl alcohol  (cytosol)

7. Benzyl alcohol dehydrogenase, EC 1.1.1.90
   NAD+ + 4-methylbenzyl alcohol => H+ + NADH + P-methylbenzaldehyde  (cytosol)

8. Benzaldehyde dehydrogenase, EC 1.2.1.28, 1.2.1.3, 1.2.1.7
   H2O + NAD+ + P-methylbenzaldehyde => 2 H+ + NADH + P-toluate  (cytosol)

9. Benzoate 1 2 dioxygenase, EC 1.14.12.-
   H+ + NADH + O2 + P-toluate => NAD+ + Cis-1,2-Dihydroxy-4-methylcyclohexa-3,5-diene-1-carboxylate  (cytosol)
   Genes: WP_011809752.1 and WP_011810526.1

10. 1 2 dihydrodihydroxybenzoate dehydrogenase, EC 1.3.1.67
   NAD+ + Cis-1,2-Dihydroxy-4-methylcyclohexa-3,5-diene-1-carboxylate => CO2 + NADH + 4-Methylcatechol  (cytosol)

11. Catechol 2 3 dioxygenase, EC 1.13.11.2
   O2 + 4-Methylcatechol => H+ + 2-Hydroxy-5-methyl-cis,cis-muconic semialdehyde  (cytosol)
   Genes: WP_011810524.1

12. 2 Hydroxymuconate semialdehyde, EC 1.2.1.85
   H2O + NAD+ + 2-Hydroxy-5-methyl-cis,cis-muconic semialdehyde => 2 H+ + NADH + 2-Hydroxy-5-methyl-cis,cis-muconate  (cytosol)
   Genes: WP_011810522.1

13. 4 oxalocrotonate tautomerase  pXylene, EC 5.3.2.6
   2-Hydroxy-5-methyl-cis,cis-muconate <=> 2-oxo-5-methyl-cis-muconate  (cytosol)
   Genes: WP_011810515.1

14. 4 oxalocrotonate decarboxylase p xylene, EC 4.1.1.77
   H+ + 2-oxo-5-methyl-cis-muconate => CO2 + 2-Hydroxy-cis-hex-2,4-dienoate  (cytosol)

15. 2 oxopent 4 enoate hydratase p xylene, EC 4.2.1.132
   H2O + 2-Hydroxy-cis-hex-2,4-dienoate => 4-Hydroxy-2-oxohexanoic acid  (cytosol)
   Genes: WP_011810520.1

16. 4-hydroxy-2-oxopentanoate aldolase(p-xylene), EC 4.1.3.43
   4-Hydroxy-2-oxohexanoic acid => Propanal + Pyruvate  (cytosol)
   Genes: WP_011810516.1

17. 2 hydroxymuconic semi aldehyde  p xylene, EC 3.7.1.9
   H2O + 2-Hydroxy-5-methyl-cis,cis-muconic semialdehyde => Formate + H+ + 2-Hydroxy-cis-hex-2,4-dienoate  (cytosol)
   Genes: WP_011810521.1